Organism: Haloplanus aerogenes JCM 16430, genome GCF_003856835.1 (Euryarchaeota); 3 of 6 orthologous groups of one pathway present.

- PpsA, Phosphoenolpyruvate synthase/pyruvate phosphate dikinase (COG0574; EC 2.7.9.1;EC 2.7.9.2): DU502_RS04295 (WP_121919616.1, 758 aa)
- Fbp, Fructose-1,6-bisphosphatase (COG0158; EC 3.1.3.11): DU502_RS10050 (WP_121919234.1, 280 aa)
- SuhB, Archaeal fructose-1,6-bisphosphatase (COG0483; EC 3.1.3.11): DU502_RS08840 (WP_121919018.1, 256 aa)
Not found in this genome: PckA (COG1866), PckG (COG1274), FbpC (COG3855)

Pathway or system: Gluconeogenesis.
